MET
Organism: Canis lupus familiaris
Protein name: Hepatocyte growth factor receptor

Ligands in cell-cell communication lists:
1. C1QA: listed by ConnectomeDB2025; inferred from the human pair; PMID 32894219
2. C1QB: listed by ConnectomeDB2025; inferred from the human pair; PMID 32894219
3. C1QC: listed by ConnectomeDB2025; inferred from the human pair; PMID 32894219
4. DCN (Decorin): listed by ConnectomeDB2025; inferred from the human pair; PMID 19433454
5. HGF (Hepatocyte growth factor): listed by ConnectomeDB2025; inferred from the human pair; PMID 15167892, 1655405, 1846706, 18495663, 19433454, 22689693